One subsystem of Path2Models BMID000000141976, a genome-scale metabolic model of Streptomyces flavogriseus (strain ATCC 33331 / DSM 40990 / IAF-45CD): 40 reactions and 91 genes.
The model assigns no subsystems; reactions are grouped by the KEGG pathway of their KEGG reaction, so a group may be only a fragment of its pathway. Arrows are two-way because the pipeline did not curate directions.

reaction | equation | compartment | EC | gene rule | PMID
Acetyl-CoA:acetyl-CoA C-acetyltransferase | CoA + acetoacetyl-CoA(4-) ⇌ 2 acetyl-CoA(4-) | intracellular | 2.3.1.16, 2.3.1.9 | Sfla_0679 or Sfla_1129 or Sfla_1930 or Sfla_3617 or Sfla_3823 | -
acetyl-CoA:enzyme N6-(dihydrolipoyl)lysine S-acetyltransferase | dihydrolipoylprotein + acetyl-CoA(4-) ⇌ CoA + [Dihydrolipoyllysine-residue acetyltransferase] S-acetyldihydrolipoyllysine | intracellular | 2.3.1.12 | Sfla_3227 or Sfla_3241 or Sfla_0398 or Sfla_2339 or Sfla_3225 or Sfla_3226 or Sfla_3239 or Sfla_3240 or Sfla_4454 or Sfla_4643 or Sfla_4646 | -
R03270 | H(+) + [Dihydrolipoyllysine-residue acetyltransferase] S-acetyldihydrolipoyllysine + Thiamine diphosphate ⇌ 2-Hydroxyethyl-ThPP + Enzyme N6-(lipoyl)lysine | intracellular | 1.2.4.1 | Sfla_3225 or Sfla_3226 or Sfla_3239 or Sfla_3240 or Sfla_4454 or Sfla_4643 or Sfla_0398 or Sfla_2339 or Sfla_3227 or Sfla_3241 or Sfla_4646 | -
pyruvate:thiamin diphosphate acetaldehydetransferase (decarboxylating) | H(+) + H(+) + pyruvate + Thiamine diphosphate ⇌ CO(2) + 2-Hydroxyethyl-ThPP | intracellular | 1.2.4.1, 2.2.1.6, 4.1.1.1 | Sfla_3225 or Sfla_3226 or Sfla_3239 or Sfla_3240 or Sfla_4454 or Sfla_4643 or Sfla_0032 or Sfla_1825 or Sfla_1826 or Sfla_4141 or Sfla_0398 or Sfla_2339 or Sfla_3227 or Sfla_3241 or Sfla_4646 or MetaCyc_GI5Y_6742_MONOMER or MetaCyc_GI5Y_3268_MONOMER or MetaCyc_GI5Y_3282_MONOMER | -
GTP:oxaloacetate carboxy-lyase (adding GTP;phosphoenolpyruvate-forming) | H(+) + oxaloacetate + GTP ⇌ CO(2) + GDP(2-) + phosphoenolpyruvate | intracellular | 4.1.1.32 | Sfla_2284 or Sfla_3770 or MetaCyc_GI5Y_2301_MONOMER or MetaCyc_GI5Y_3821_MONOMER | -
ITP:oxaloacetate carboxy-lyase (adding ITP; phosphoenolpyruvate-forming) | H(+) + CO(2) + phosphoenolpyruvate + IDP ⇌ ITP(3-) + oxaloacetate | intracellular | 4.1.1.32, 4.1.1.49 | Sfla_2284 or Sfla_3770 | -
(S)-malate:NAD+ oxidoreductase | H(+) + NADH(2-) + oxaloacetate ⇌ NAD(+) + (S)-malate | intracellular | 1.1.1.299, 1.1.1.37, 1.1.1.38 | Sfla_2410 | -
(S)-malate hydro-lyase (fumarate-forming) | H2O + fumarate(2-) ⇌ (S)-malate | intracellular | 4.2.1.2 | Sfla_2224 or Sfla_2225 or MetaCyc_GI5Y_2242_MONOMER | -
(S)-malate:NAD+ oxidoreductase (decarboxylating) | NAD(+) + (S)-malate ⇌ NADH(2-) + CO(2) + pyruvate | intracellular | 1.1.1.38, 1.1.1.39, 1.1.1.40, 4.1.1.3 | Sfla_2021 or Sfla_3943 or MetaCyc_GI5Y_2427_MONOMER | -
phosphate:oxaloacetate carboxy-lyase (adding phosphate;phosphoenolpyruvate-forming) | H(+) + oxaloacetate + phosphate ⇌ CO(2) + H2O + phosphoenolpyruvate | intracellular | 4.1.1.31 | Sfla_3770 or Sfla_2284 | -
pyruvate:ubiquinone oxidoreductase | H2O + pyruvate + Ubiquinone ⇌ CO(2) + acetate + Ubiquinol | intracellular | 1.2.5.1 | Sfla_1100 | -
ATP:acetate phosphotransferase | acetyl phosphate(2-) + ADP ⇌ acetate + ATP | intracellular | 2.7.2.1, 2.7.2.15 | Sfla_1907 or MetaCyc_GI5Y_1921_MONOMER | -
ATP:acetate adenylyltransferase | H(+) + acetate + ATP ⇌ diphosphate(3-) + acetyl AMP | intracellular | 6.2.1.1 | Sfla_1071 or Sfla_3414 | -
acetyl adenylate:CoA acetyltransferase | H(+) + AMP + acetyl-CoA(4-) ⇌ CoA + acetyl AMP | intracellular | 6.2.1.1 | Sfla_1071 or Sfla_3414 | -
ATP:pyruvate,phosphate phosphotransferase | pyruvate + ATP + phosphate ⇌ H(+) + diphosphate(3-) + AMP + phosphoenolpyruvate | intracellular | 2.7.9.1 | Sfla_4363 or MetaCyc_GI5Y_4431_MONOMER | -
ATP:pyruvate 2-O-phosphotransferase | pyruvate + ATP ⇌ H(+) + ADP + phosphoenolpyruvate | intracellular | 2.7.1.40 | Sfla_1908 or Sfla_4818 or Sfla_4271 or Sfla_6439 or MetaCyc_GI5Y_1922_MONOMER or MetaCyc_GI5Y_4891_MONOMER | -
ATP:pyruvate,water phosphotransferase | H2O + pyruvate + ATP ⇌ 2 H(+) + AMP + phosphoenolpyruvate + phosphate | intracellular | 2.7.9.2 | Sfla_6439 or Sfla_1908 or Sfla_4818 or MetaCyc_GI5Y_6527_MONOMER | -
NTP:pyruvate O2-phosphotransferase | pyruvate + ribonucleoside triphosphate ⇌ ribonucleoside diphosphate + phosphoenolpyruvate | intracellular | 2.7.1.40 | Sfla_1908 or Sfla_4818 or Sfla_6439 | -
ATP:oxaloacetate carboxy-lyase (transphosphorylating;phosphoenolpyruvate-forming) | CO(2) + ADP + phosphoenolpyruvate ⇌ ATP + oxaloacetate | intracellular | 4.1.1.49 | Sfla_2284 or Sfla_3770 or MetaCyc_GI5Y_3821_MONOMER | -
(S)-malate:NADP+ oxidoreductase | H(+) + oxaloacetate + NADPH ⇌ NADP(+) + (S)-malate | intracellular | 1.1.1.299, 1.1.1.82 | Sfla_2410 or MetaCyc_GI5Y_2427_MONOMER | -
acetyl-CoA:glyoxylate C-acetyltransferase (thioester-hydrolysing, carboxymethyl-forming) | H2O + acetyl-CoA(4-) + glyoxylate ⇌ H(+) + CoA + (S)-malate | intracellular | 2.3.3.9, 4.1.3.2 | Sfla_1036 or MetaCyc_GI5Y_1040_MONOMER | -
(S)-Malate:NADP+ oxidoreductase(oxaloacetate-decarboxylating) | CO(2) + pyruvate + NADPH ⇌ NADP(+) + (S)-malate | intracellular | 1.1.1.38, 1.1.1.39, 1.1.1.40, 4.1.1.3 | MetaCyc_GI5Y_2427_MONOMER | -
Pyruvate:carbon-dioxide ligase (ADP-forming) | pyruvate + ATP + bicarbonate ⇌ H(+) + oxaloacetate + ADP + phosphate | intracellular | 6.4.1.1 | - | -
oxaloacetate carboxy-lyase (pyruvate-forming) | H(+) + oxaloacetate ⇌ CO(2) + pyruvate | intracellular | 1.1.1.38, 1.1.1.40, 4.1.1.-, 4.1.1.3 | MetaCyc_GI5Y_533_MONOMER | -
pyruvate:ferredoxin 2-oxidoreductase (CoA-acetylating) | H(+) + CO(2) + reduced ferredoxin + acetyl-CoA(4-) ⇌ CoA + oxidized ferredoxin + pyruvate | intracellular | 1.2.7.-, 1.2.7.1 | Sfla_0398 or Sfla_2339 or Sfla_3225 or Sfla_3226 or Sfla_3227 or Sfla_3239 or Sfla_3240 or Sfla_3241 or Sfla_4454 or Sfla_4643 or Sfla_4646 | -
(R)-Lactate:NAD+ oxidoreductase | H(+) + NADH(2-) + pyruvate ⇌ (R)-lactate + NAD(+) | intracellular | 1.1.1.28 | Sfla_4699 or MetaCyc_GI5Y_4772_MONOMER | -
enzyme N6-(dihydrolipoyl)lysine:NAD+ oxidoreductase | H(+) + NADH(2-) + Enzyme N6-(lipoyl)lysine ⇌ dihydrolipoylprotein + NAD(+) | intracellular | 1.8.1.4 | Sfla_0398 or Sfla_2339 or Sfla_4646 or Sfla_2013 or Sfla_2592 or Sfla_2593 or Sfla_4645 or Sfla_3225 or Sfla_3226 or Sfla_3227 or Sfla_3239 or Sfla_3240 or Sfla_3241 or Sfla_4454 or Sfla_4643 | -
Acetaldehyde:NAD+ oxidoreductase | H2O + acetaldehyde + NAD(+) ⇌ 2 H(+) + NADH(2-) + acetate | intracellular | 1.17.1.4, 1.2.1.18, 1.2.1.19, 1.2.1.21, 1.2.1.22, 1.2.1.24, 1.2.1.28, 1.2.1.3, 1.2.1.31, 1.2.1.32, 1.2.1.36, 1.2.1.39, 1.2.1.41, 1.2.1.46, 1.2.1.47, 1.2.1.48, 1.2.1.5, 1.2.1.69, 1.2.1.8, 1.5.1.12 | MetaCyc_GI5Y_495_MONOMER or MetaCyc_GI5Y_675_MONOMER or MetaCyc_GI5Y_764_MONOMER or MetaCyc_GI5Y_1666_MONOMER or MetaCyc_GI5Y_1679_MONOMER or MetaCyc_GI5Y_1686_MONOMER or MetaCyc_GI5Y_2362_MONOMER or MetaCyc_GI5Y_2363_MONOMER or MetaCyc_GI5Y_2464_MONOMER or MetaCyc_GI5Y_3496_MONOMER or MetaCyc_GI5Y_3648_MONOMER or MetaCyc_GI5Y_5014_MONOMER or MetaCyc_GI5Y_5198_MONOMER or MetaCyc_GI5Y_5307_MONOMER or MetaCyc_GI5Y_5486_MONOMER or MetaCyc_GI5Y_6083_MONOMER or MetaCyc_GI5Y_6199_MONOMER | -
Acetyl phosphate phosphohydrolase | H2O + acetyl phosphate(2-) ⇌ H(+) + acetate + phosphate | intracellular | 3.6.1.7 | Sfla_1723 | -
diphosphate:acetate phosphotransferase | acetyl phosphate(2-) + phosphate ⇌ diphosphate(3-) + acetate | intracellular | 2.7.2.12 | Sfla_1907 | -
Acetate:CoA ligase (ADP-forming) | CoA + acetate + ATP ⇌ acetyl-CoA(4-) + ADP + phosphate | intracellular | 6.2.1.13 | Sfla_1071 or Sfla_3414 | -
acetyl-CoA:3-methyl-2-oxobutanoate C-acetyltransferase (thioester-hydrolysing, carboxymethyl-forming) | H2O + acetyl-CoA(4-) + 3-methyl-2-oxobutanoate ⇌ H(+) + CoA + (2S)-2-isopropylmalate(2-) | intracellular | 2.3.3.13, 4.1.3.12 | Sfla_1812 or Sfla_4349 or MetaCyc_GI5Y_1826_MONOMER or MetaCyc_GI5Y_4417_MONOMER | -
acetyl-CoA:phosphate acetyltransferase | CoA + acetyl phosphate(2-) ⇌ acetyl-CoA(4-) + phosphate | intracellular | 2.3.1.8 | Sfla_1906 or MetaCyc_GI5Y_1920_MONOMER | -
Acetyl-CoA:carbon-dioxide ligase (ADP-forming) | H(+) + malonyl-CoA(5-) + ADP + phosphate ⇌ acetyl-CoA(4-) + ATP + bicarbonate | intracellular | 6.4.1.2 | Sfla_4403 or Sfla_2335 or Sfla_4112 | -
Acetyl-CoA:formate C-acetyltransferase | CoA + pyruvate ⇌ acetyl-CoA(4-) + formate | intracellular | 1.97.1.4, 2.3.1.54 | Sfla_0398 or Sfla_2339 or Sfla_3225 or Sfla_3226 or Sfla_3227 or Sfla_3239 or Sfla_3240 or Sfla_3241 or Sfla_4454 or Sfla_4643 or Sfla_4646 | -
acetaldehyde:NAD+ oxidoreductase (CoA-acetylating) | H(+) + NADH(2-) + acetyl-CoA(4-) ⇌ CoA + acetaldehyde + NAD(+) | intracellular | 1.2.1.10 | MetaCyc_GI5Y_495_MONOMER or MetaCyc_GI5Y_675_MONOMER or MetaCyc_GI5Y_764_MONOMER or MetaCyc_GI5Y_1666_MONOMER or MetaCyc_GI5Y_1679_MONOMER or MetaCyc_GI5Y_1686_MONOMER or MetaCyc_GI5Y_2362_MONOMER or MetaCyc_GI5Y_2363_MONOMER or MetaCyc_GI5Y_2464_MONOMER or MetaCyc_GI5Y_3496_MONOMER or MetaCyc_GI5Y_3648_MONOMER or MetaCyc_GI5Y_5014_MONOMER or MetaCyc_GI5Y_5198_MONOMER or MetaCyc_GI5Y_5307_MONOMER or MetaCyc_GI5Y_5486_MONOMER or MetaCyc_GI5Y_6083_MONOMER or MetaCyc_GI5Y_6199_MONOMER | -
(S)-lactaldehyde:NAD+ oxidoreductase | H2O + (S)-lactaldehyde + NAD(+) ⇌ 2 H(+) + NADH(2-) + (S)-lactate | intracellular | 1.2.1.-, 1.2.1.21, 1.2.1.22 | - | -
(S)-Lactate:NAD+ oxidoreductase | H(+) + NADH(2-) + pyruvate ⇌ (S)-lactate + NAD(+) | intracellular | 1.1.1.27 | - | -
diphosphate:oxaloacetate carboxy-lyase (transphosphorylating;phosphoenolpyruvate-forming) | CO(2) + phosphoenolpyruvate + phosphate ⇌ diphosphate(3-) + oxaloacetate | intracellular | 4.1.1.38 | MetaCyc_GI5Y_3821_MONOMER | -
Succinate:ubiquinone oxidoreductase | succinate(2-) + Ubiquinone ⇌ Ubiquinol + fumarate(2-) | intracellular | 1.3.5.1 | Sfla_0415 or Sfla_0416 or Sfla_0417 or Sfla_2390 or Sfla_2391 or Sfla_2392 or Sfla_2393 | -

Subsystem: Pyruvate metabolism